# Folate biosynthesis - Streptomyces anulatus
KEGG pathway sanl00790
Organism: Streptomyces anulatus (Prokaryotes > Bacteria > Actinomycetota > Streptomyces)
Derived from the reference map by orthology, which does not show that the pathway is active here.
Class: Metabolism > Metabolism of cofactors and vitamins

Tetrahydrofolate biosynthesis, GTP => THF (module M00126, partly present):
Step 1: GTP => Formamidopyrimidine nucleoside triphosphate. GTP + H2O <=> Formamidopyrimidine nucleoside triphosphate (R00428, EC 3.5.4.16). Catalysed by GTP cyclohydrolase IA: folE (KZO11_15490).
Step 2: Formamidopyrimidine nucleoside triphosphate => 2,5-Diaminopyrimidine nucleoside triphosphate. Formamidopyrimidine nucleoside triphosphate + H2O <=> 2,5-Diaminopyrimidine nucleoside triphosphate + Formate (R05046, EC 3.5.4.16). Catalysed by GTP cyclohydrolase IA: folE.
Step 3: 2,5-Diaminopyrimidine nucleoside triphosphate <=> 2,5-Diamino-6-(5'-triphosphoryl-3',4'-trihydroxy-2'-oxopentyl)-amino-4-oxopyrimidine (R05048, EC 3.5.4.16). Catalysed by GTP cyclohydrolase IA: folE.
Step 4: 2,5-Diamino-6-(5'-triphosphoryl-3',4'-trihydroxy-2'-oxopentyl)-amino-4-oxopyrimidine => 7,8-Dihydroneopterin 3'-triphosphate. 7,8-Dihydroneopterin 3'-triphosphate + H2O <=> 2,5-Diamino-6-(5'-triphosphoryl-3',4'-trihydroxy-2'-oxopentyl)-amino-4-oxopyrimidine (R04639, EC 3.5.4.16). Catalysed by GTP cyclohydrolase IA: folE.
Step 5: 7,8-Dihydroneopterin 3'-triphosphate => Dihydroneopterin phosphate. Reaction R04638. No gene is listed for this step.
Step 6: Dihydroneopterin phosphate => 7,8-Dihydroneopterin. Reaction R04621. No gene is listed for this step.
  Alternative to steps 5-6: 7,8-Dihydroneopterin 3'-triphosphate => 7,8-Dihydroneopterin. 7,8-Dihydroneopterin 3'-triphosphate + 3 H2O <=> 7,8-Dihydroneopterin + 3 Orthophosphate (R04620, EC 3.1.3.1). Catalysed by alkaline phosphatase D: KZO11_36735, KZO11_03785, KZO11_08965.
Step 7: 7,8-Dihydroneopterin => 6-(Hydroxymethyl)-7,8-dihydropterin. 7,8-Dihydroneopterin <=> Glycolaldehyde + 6-(Hydroxymethyl)-7,8-dihydropterin (R03504, EC 4.1.2.25). Catalysed by 7,8-dihydroneopterin aldolase/epimerase/oxygenase: folB (KZO11_15475).
Step 8: 6-(Hydroxymethyl)-7,8-dihydropterin => 6-Hydroxymethyl-7,8-dihydropterin diphosphate. ATP + 6-(Hydroxymethyl)-7,8-dihydropterin <=> AMP + 6-Hydroxymethyl-7,8-dihydropterin diphosphate (R03503, EC 2.7.6.3). Catalysed by 2-amino-4-hydroxy-6-hydroxymethyldihydropteridine diphosphokinase: folK (KZO11_15480).
Step 9: From the product of step 7: 6-(Hydroxymethyl)-7,8-dihydropterin => Dihydropteroate. 6-(Hydroxymethyl)-7,8-dihydropterin + 4-Aminobenzoate <=> Dihydropteroate + H2O (R03066, EC 2.5.1.15). Catalysed by dihydropteroate synthase: folP (KZO11_24980), folP (KZO11_15465).
Step 10: From the product of step 8: 6-Hydroxymethyl-7,8-dihydropterin diphosphate => Dihydropteroate. 6-Hydroxymethyl-7,8-dihydropterin diphosphate + 4-Aminobenzoate <=> Diphosphate + Dihydropteroate (R03067, EC 2.5.1.15). Catalysed by dihydropteroate synthase: folP.
Step 11: Dihydropteroate => Dihydrofolate. ATP + Dihydropteroate + L-Glutamate <=> ADP + Orthophosphate + Dihydrofolate (R02237, EC 6.3.2.12, 6.3.2.17). Catalysed by dihydrofolate synthase / folylpolyglutamate synthase: KZO11_10945.
Step 12: Dihydrofolate <=> Tetrahydrofolate. Reaction R00936 or R00939. No gene is listed for this step.

Molybdenum cofactor biosynthesis, GTP => molybdenum cofactor (module M00880, partly present):
Step 1: GTP => (8S)-3',8-Cyclo-7,8-dihydroguanosine 5'-triphosphate. GTP + S-Adenosyl-L-methionine + Reduced acceptor <=> (8S)-3',8-Cyclo-7,8-dihydroguanosine 5'-triphosphate + 5'-Deoxyadenosine + L-Methionine + Acceptor (R09394, EC 4.1.99.22). Catalysed by GTP 3',8-cyclase: moaA (KZO11_06660).
Step 2: (8S)-3',8-Cyclo-7,8-dihydroguanosine 5'-triphosphate => Precursor Z. (8S)-3',8-Cyclo-7,8-dihydroguanosine 5'-triphosphate + H2O <=> Precursor Z + Diphosphate (R11372, EC 4.6.1.17). Catalysed by cyclic pyranopterin monophosphate synthase: moaC (KZO11_14385).
Step 3: Precursor Z => Molybdopterin. Precursor Z + 2 Thiocarboxy-[sulfur-carrier protein] <=> Molybdopterin + 2 Sulfur-carrier protein (R09395, EC 2.8.1.12). Catalysed by molybdopterin synthase catalytic subunit: KZO11_25315.
Step 4: Molybdopterin => Adenylated molybdopterin. Reaction R09726. No gene is listed for this step.
Step 5: Adenylated molybdopterin => Molybdoenzyme molybdenum cofactor. Adenylated molybdopterin + Molybdate <=> Molybdoenzyme molybdenum cofactor + AMP + H2O (R09735, EC 2.10.1.1). Catalysed by molybdopterin molybdotransferase: KZO11_14390, KZO11_18390.

Further reactions:
  GTP => 2,5-Diamino-6-(5-phospho-D-ribosylamino)pyrimidin-4(3H)-one. GTP + 4 H2O <=> Formate + 2,5-Diamino-6-(5-phospho-D-ribosylamino)pyrimidin-4(3H)-one + 2 Orthophosphate (R00425, EC 3.5.4.25). Catalysed by 3,4-dihydroxy 2-butanone 4-phosphate synthase / GTP cyclohydrolase II: KZO11_04615.
  7,8-Dihydroneopterin => 7,8-Dihydroxanthopterin. 7,8-Dihydroneopterin + Oxygen <=> 7,8-Dihydroxanthopterin + Formate + Glycolaldehyde (R11037, EC 1.13.11.81). Catalysed by 7,8-dihydroneopterin aldolase/epimerase/oxygenase: folB.
  7,8-Dihydroneopterin <=> 7,8-Dihydromonapterin (R11073, EC 5.1.99.8). Catalysed by 7,8-dihydroneopterin aldolase/epimerase/oxygenase: folB.
  Tetrahydrofolate <=> THF-L-glutamate. ATP + Tetrahydrofolate + L-Glutamate <=> ADP + Orthophosphate + THF-L-glutamate (R00942, EC 6.3.2.17). Catalysed by dihydrofolate synthase / folylpolyglutamate synthase: KZO11_10945.
  4a-Hydroxytetrahydrobiopterin => Dihydrobiopterin. 4a-Hydroxytetrahydrobiopterin <=> Dihydrobiopterin + H2O (R04734, EC 4.2.1.96). Catalysed by 4a-hydroxytetrahydrobiopterin dehydratase: KZO11_31825, KZO11_17145.
  Chorismate => 4-Amino-4-deoxychorismate. Chorismate + L-Glutamine <=> 4-Amino-4-deoxychorismate + L-Glutamate (R01716, EC 2.6.1.85). Catalysed by para-aminobenzoate synthetase component II: KZO11_18235; para-aminobenzoate synthetase component I: KZO11_05075.
  THF-polyglutamate <=> THF-polyglutamate. ATP + THF-polyglutamate(n) + L-Glutamate <=> ADP + Orthophosphate + THF-polyglutamate(n+1) (R04241, EC 6.3.2.17). Catalysed by dihydrofolate synthase / folylpolyglutamate synthase: KZO11_10945.

Compounds on the reference map, across all species:
GTP; Tetrahydrofolate; 5-Phospho-alpha-D-ribose 1-diphosphate; 4-Hydroxybenzoate; Chorismate; Glycolaldehyde; Dihydrobiopterin; Tetrahydrobiopterin; Dihydrofolate; Folate; 4-Aminobenzoate; Sepiapterin; Dihydropteroate; 5,6,7,8-Tetrahydromethanopterin; 6-(Hydroxymethyl)-7,8-dihydropterin; 2,5-Diamino-6-(5-phospho-D-ribosylamino)pyrimidin-4(3H)-one; Pyrimidodiazepine; 7,8-Dihydrobiopterin; THF-polyglutamate; 6-Pyruvoyltetrahydropterin; 6-Lactoyl-5,6,7,8-tetrahydropterin; 6-Hydroxymethyl-7,8-dihydropterin diphosphate; 7,8-Dihydroneopterin; 7,8-Dihydroneopterin 3'-triphosphate; Formamidopyrimidine nucleoside triphosphate; 2,5-Diaminopyrimidine nucleoside triphosphate; Molybdopterin; Dihydroneopterin phosphate; Neopterin; 7,8-Dihydromethanopterin; 2,5-Diamino-6-(5'-triphosphoryl-3',4'-trihydroxy-2'-oxopentyl)-amino-4-oxopyrimidine; Biopterin; THF-L-glutamate; 4-Amino-4-deoxychorismate; 4a-Hydroxytetrahydrobiopterin; 7-Cyano-7-carbaguanine; 7-Aminomethyl-7-carbaguanine; Molybdoenzyme molybdenum cofactor; Precursor Z; Tetrahydrosarcinapterin; Adenylated molybdopterin; Guanylyl molybdenum cofactor; 6-Carboxy-5,6,7,8-tetrahydropterin; 7-Carboxy-7-carbaguanine; L-threo-Tetrahydrobiopterin; 4-(beta-D-Ribofuranosyl)aniline 5'-phosphate; N-[(7,8-Dihydropterin-6-yl)methyl]-4-(beta-D-ribofuranosyl)aniline 5'-phosphate; 7,8-Dihydroneopterin 2'-phosphate; 7,8-Dihydroneopterin 2',3'-cyclic phosphate; 5,6,7,8-Tetrahydromonapterin; 7,8-Dihydromonapterin; 7,8-Dihydroxanthopterin; 7,8-Dihydromonapterin 3'-triphosphate; 4-(beta-D-Ribofuranosyl)phenol 5'-phosphate; (8S)-3',8-Cyclo-7,8-dihydroguanosine 5'-triphosphate; Cytidylyl molybdenum cofactor; Thio-molybdenum cofactor; 6-(1'-Hydroxy-2'-oxopropyl)-tetrahydropterin

Related pathways:
  Purine metabolism; Benzoate degradation; Phenylalanine, tyrosine and tryptophan biosynthesis; One carbon pool by folate; Methane metabolism
